Pathway: Glycolysis / Gluconeogenesis - Trichinella spiralis
KEGG pathway tsp00010
Organism: Trichinella spiralis (Eukaryotes > Animals > other Ecdysozoa > Nematodes)
Derived from the reference map by orthology, which does not show that the pathway is active here.
Class: Metabolism > Carbohydrate metabolism

Glycolysis is the process of converting glucose into pyruvate and generating small amounts of ATP (energy) and NADH (reducing power). It is a central pathway that produces important precursor metabolites: six-carbon compounds of glucose-6P and fructose-6P and three-carbon compounds of glycerone-P, glyceraldehyde-3P, glycerate-3P, phosphoenolpyruvate, and pyruvate. Acetyl-CoA, another important precursor metabolite, is produced by oxidative decarboxylation of pyruvate. When the enzyme genes of this pathway are examined in completely sequenced genomes, the reaction steps of three-carbon compounds from glycerone-P to pyruvate form a conserved core module, which is found in almost all organisms and which sometimes contains operon structures in bacterial genomes. Gluconeogenesis is a synthesis pathway of glucose from noncarbohydrate precursors. It is essentially a reversal of glycolysis with minor variations of alternative paths.

Pyruvate oxidation, pyruvate => acetyl-CoA (module M00307, complete in this genome):
(1) Pyruvate + Thiamin diphosphate => 2-(alpha-Hydroxyethyl)thiamine diphosphate. Pyruvate + Thiamin diphosphate <=> 2-(alpha-Hydroxyethyl)thiamine diphosphate + CO2 (R00014, EC 1.2.4.1). Catalysed by pyruvate dehydrogenase E1 component subunit alpha: Tsp_08643, Tsp_08772; pyruvate dehydrogenase E1 component subunit beta: Tsp_03114.
(2) 2-(alpha-Hydroxyethyl)thiamine diphosphate + Enzyme N6-(lipoyl)lysine <=> [Dihydrolipoyllysine-residue acetyltransferase] S-acetyldihydrolipoyllysine + Thiamin diphosphate (R03270, EC 1.2.4.1). Catalysed by pyruvate dehydrogenase E1 component subunit alpha: Tsp_08643, Tsp_08772; pyruvate dehydrogenase E1 component subunit beta: Tsp_03114.
(3) [Dihydrolipoyllysine-residue acetyltransferase] S-acetyldihydrolipoyllysine <=> Acetyl-CoA + Enzyme N6-(dihydrolipoyl)lysine. Acetyl-CoA + Enzyme N6-(dihydrolipoyl)lysine <=> CoA + [Dihydrolipoyllysine-residue acetyltransferase] S-acetyldihydrolipoyllysine (R02569, EC 2.3.1.12). Catalysed by pyruvate dehydrogenase E2 component (dihydrolipoyllysine-residue acetyltransferase): Tsp_08473.
  Alternative to steps 1-3: Pyruvate => Acetyl-CoA. Pyruvate + CoA + NAD+ <=> Acetyl-CoA + CO2 + NADH + H+ (R00209, EC 1.2.1.104). Catalysed by pyruvate dehydrogenase E1 component subunit alpha: Tsp_08643, Tsp_08772; pyruvate dehydrogenase E1 component subunit beta: Tsp_03114; dihydrolipoyl dehydrogenase: Tsp_03154; pyruvate dehydrogenase E2 component (dihydrolipoyllysine-residue acetyltransferase): Tsp_08473.
(4) Enzyme N6-(dihydrolipoyl)lysine <=> Enzyme N6-(lipoyl)lysine. Enzyme N6-(dihydrolipoyl)lysine + NAD+ <=> Enzyme N6-(lipoyl)lysine + NADH + H+ (R07618, EC 1.8.1.4). Catalysed by dihydrolipoyl dehydrogenase: Tsp_03154.

Glycolysis (Embden-Meyerhof pathway), glucose => pyruvate (module M00001, partly present):
(1) alpha-D-Glucose => alpha-D-Glucose 6-phosphate. ATP + alpha-D-Glucose <=> ADP + alpha-D-Glucose 6-phosphate (R01786, EC 2.7.1.1). Catalysed by hexokinase: Tsp_08386. Alternatively: alpha-D-Glucose + ADP <=> alpha-D-Glucose 6-phosphate + AMP (R09085, EC 2.7.1.147). Catalysed by ADP-dependent glucokinase: Tsp_05422.
(2) alpha-D-Glucose 6-phosphate <=> D-Fructose 6-phosphate (R13199, EC 5.3.1.9). Catalysed by glucose-6-phosphate isomerase: Tsp_05145.
(3) D-Fructose 6-phosphate => D-Fructose 1,6-bisphosphate. ATP + D-Fructose 6-phosphate <=> ADP + D-Fructose 1,6-bisphosphate (R00756, EC 2.7.1.11). Catalysed by 6-phosphofructokinase 1: Tsp_01783, Tsp_02091, Tsp_05639.
(4) D-Fructose 1,6-bisphosphate <=> Glycerone phosphate + D-Glyceraldehyde 3-phosphate (R01068, EC 4.1.2.13). Catalysed by fructose-bisphosphate aldolase, class I: Tsp_09639.
(5) Glycerone phosphate <=> D-Glyceraldehyde 3-phosphate. D-Glyceraldehyde 3-phosphate <=> Glycerone phosphate (R01015, EC 5.3.1.1). Catalysed by triosephosphate isomerase (TIM): Tsp_05343.
(6) D-Glyceraldehyde 3-phosphate <=> 3-Phospho-D-glyceroyl phosphate. Reaction R01061 or R01063. No gene is listed for this step.
(7) 3-Phospho-D-glyceroyl phosphate <=> 3-Phospho-D-glycerate. ATP + 3-Phospho-D-glycerate <=> ADP + 3-Phospho-D-glyceroyl phosphate (R01512, EC 2.7.2.3). Catalysed by phosphoglycerate kinase: Tsp_04645.
(8) 3-Phospho-D-glycerate <=> 2-Phospho-D-glycerate. 2-Phospho-D-glycerate <=> 3-Phospho-D-glycerate (R01518, EC 5.4.2.12). Catalysed by 2,3-bisphosphoglycerate-independent phosphoglycerate mutase: Tsp_02466.
(9) 2-Phospho-D-glycerate <=> Phosphoenolpyruvate. 2-Phospho-D-glycerate <=> Phosphoenolpyruvate + H2O (R00658, EC 4.2.1.11). Catalysed by enolase 1/2/3: Tsp_09466.
(10) Phosphoenolpyruvate => Pyruvate. ATP + Pyruvate <=> ADP + Phosphoenolpyruvate (R00200, EC 2.7.1.40). Catalysed by pyruvate kinase: Tsp_08030.

Gluconeogenesis, oxaloacetate => fructose-6P (module M00003, partly present):
(1) Oxaloacetate => Phosphoenolpyruvate. GTP + Oxaloacetate <=> GDP + Phosphoenolpyruvate + CO2 (R00431, EC 4.1.1.32). Catalysed by phosphoenolpyruvate carboxykinase (GTP): Tsp_07989. Alternatively: ITP + Oxaloacetate <=> IDP + Phosphoenolpyruvate + CO2 (R00726, EC 4.1.1.32). Catalysed by phosphoenolpyruvate carboxykinase (GTP): Tsp_07989.
(2) Phosphoenolpyruvate <=> 2-Phospho-D-glycerate. Reaction R00658 (Tsp_09466), as in step 9 of module M00001.
(3) 2-Phospho-D-glycerate <=> 3-Phospho-D-glycerate. Reaction R01518 (Tsp_02466), as in step 8 of module M00001.
(4) 3-Phospho-D-glycerate <=> 3-Phospho-D-glyceroyl phosphate. Reaction R01512 (Tsp_04645), as in step 7 of module M00001.
(5) 3-Phospho-D-glyceroyl phosphate <=> D-Glyceraldehyde 3-phosphate. Reaction R01061 or R01063. No gene is listed for this step.
(6) D-Glyceraldehyde 3-phosphate <=> Glycerone phosphate. Reaction R01015 (Tsp_05343), as in step 5 of module M00001.
(7) Glycerone phosphate + D-Glyceraldehyde 3-phosphate <=> D-Fructose 1,6-bisphosphate. Reaction R01068 (Tsp_09639), as in step 4 of module M00001.
(8) D-Fructose 1,6-bisphosphate => D-Fructose 6-phosphate. D-Fructose 1,6-bisphosphate + H2O <=> D-Fructose 6-phosphate + Orthophosphate (R00762, EC 3.1.3.11). Catalysed by fructose-1,6-bisphosphatase I: Tsp_00778.

Further reactions:
  beta-D-Glucose => beta-D-Glucose 6-phosphate. ATP + beta-D-Glucose <=> ADP + beta-D-Glucose 6-phosphate (R01600, EC 2.7.1.1). Catalysed by hexokinase: Tsp_08386.
  beta-D-Glucose <=> beta-D-Glucose 6-phosphate. beta-D-Glucose + ADP <=> beta-D-Glucose 6-phosphate + AMP (R09086, EC 2.7.1.147). Catalysed by ADP-dependent glucokinase: Tsp_05422.
  alpha-D-Glucose 6-phosphate => alpha-D-Glucose. alpha-D-Glucose 6-phosphate + H2O <=> alpha-D-Glucose + Orthophosphate (R01788, EC 3.1.3.9). Catalysed by glucose-6-phosphatase: Tsp_09960.
  alpha-D-Glucose 6-phosphate <=> beta-D-Glucose 6-phosphate (R02739, EC 5.3.1.9). Catalysed by glucose-6-phosphate isomerase: Tsp_05145.
  alpha-D-Glucose 6-phosphate <=> beta-D-Fructose 6-phosphate (R02740, EC 5.3.1.9). Catalysed by glucose-6-phosphate isomerase: Tsp_05145.
  Acetate => Acetyl-CoA. ATP + Acetate + CoA <=> AMP + Diphosphate + Acetyl-CoA (R00235, EC 6.2.1.1). Catalysed by acetyl-CoA synthetase: Tsp_00588.
  Acetaldehyde <=> Acetate. Acetaldehyde + NAD+ + H2O <=> Acetate + NADH + H+ (R00710, EC 1.2.1.3). Catalysed by aldehyde dehydrogenase (NAD+): Tsp_06756, Tsp_07748.
  (S)-Lactate <=> Pyruvate. (S)-Lactate + NAD+ <=> Pyruvate + NADH + H+ (R00703, EC 1.1.1.27). Catalysed by L-lactate dehydrogenase: Tsp_08060.
  Ethanol <=> Acetaldehyde. Ethanol + NAD+ <=> Acetaldehyde + NADH + H+ (R00754, EC 1.1.1.1). Catalysed by S-(hydroxymethyl)glutathione dehydrogenase / alcohol dehydrogenase: Tsp_06800, Tsp_06801.
  D-Glucose 1-phosphate <=> alpha-D-Glucose 6-phosphate (R00959, EC 5.4.2.2). Catalysed by phosphoglucomutase: Tsp_09490; phosphoglucomutase / phosphopentomutase: Tsp_07190.

Compounds on the reference map, across all species:
Pyruvate; Acetyl-CoA; D-Glucose; Acetate; Oxaloacetate; Thiamin diphosphate; Phosphoenolpyruvate; Acetaldehyde; D-Fructose 6-phosphate; D-Glucose 1-phosphate; Glycerone phosphate; D-Glyceraldehyde 3-phosphate; (S)-Lactate; 3-Phospho-D-glycerate; beta-D-Glucose; 3-Phospho-D-glyceroyl phosphate; alpha-D-Glucose; D-Fructose 1,6-bisphosphate; Ethanol; 2-Phospho-D-glycerate; alpha-D-Glucose 6-phosphate; 2,3-Bisphospho-D-glycerate; beta-D-Glucose 6-phosphate; Salicin; 2-(alpha-Hydroxyethyl)thiamine diphosphate; Arbutin; Arbutin 6-phosphate; Salicin 6-phosphate; Enzyme N6-(lipoyl)lysine; Enzyme N6-(dihydrolipoyl)lysine; [Dihydrolipoyllysine-residue acetyltransferase] S-acetyldihydrolipoyllysine

Modules complete in this genome:
  Pyruvate oxidation, pyruvate => acetyl-CoA (M00307)

Related pathways:
  Citrate cycle (TCA cycle); Pentose phosphate pathway; Starch and sucrose metabolism; Pyruvate metabolism; Propanoate metabolism
